Regulon: evm.TU.supercontig_99.20 targets (part 2 of 2)
Species: Carica papaya
Database: PlantRegMap
Method: promoter scan with the factor's binding motif, no further support

Genes with the motif in their promoter, continued:
evm.TU.supercontig_141.17, evm.TU.supercontig_46.87, evm.TU.supercontig_1017.1, evm.TU.supercontig_57.33, evm.TU.supercontig_173.40, evm.TU.supercontig_63.19, gevm.TU.contig_30677.2, evm.TU.supercontig_75.23, evm.TU.supercontig_14.162, evm.TU.supercontig_12.286, evm.TU.supercontig_55.161, evm.TU.supercontig_768.3, evm.TU.supercontig_817.1, evm.TU.supercontig_17.9, evm.TU.supercontig_53.117, evm.TU.supercontig_0.133, evm.TU.supercontig_2735.1, evm.TU.supercontig_49.156, evm.TU.supercontig_1.389, evm.TU.supercontig_313.1, evm.TU.supercontig_78.17, evm.TU.supercontig_151.50, evm.TU.supercontig_56.31, evm.TU.supercontig_40.22, evm.TU.supercontig_6.70,
evm.TU.supercontig_863.3, evm.TU.supercontig_137.10, evm.TU.supercontig_26.214, evm.TU.supercontig_91.33, evm.TU.supercontig_18.3, evm.TU.supercontig_76.62, evm.TU.supercontig_129.56, evm.TU.supercontig_54.5, evm.TU.supercontig_190.1, evm.TU.supercontig_9.213, gevm.TU.contig_26005.2, evm.TU.supercontig_83.45, evm.TU.supercontig_91.32, evm.TU.supercontig_81.90, evm.TU.supercontig_136.32, evm.TU.supercontig_197.29, evm.TU.supercontig_119.10, evm.TU.supercontig_33.204, evm.TU.supercontig_21.226, evm.TU.supercontig_1.46, evm.TU.contig_47126, evm.TU.supercontig_42.117, evm.TU.supercontig_813.1, evm.TU.supercontig_72.1, gevm.TU.contig_27491.1,
gevm.TU.contig_26343.1, evm.TU.supercontig_244.12, evm.TU.supercontig_27.175, evm.TU.supercontig_107.86, evm.TU.supercontig_43.22, evm.TU.supercontig_94.3, evm.TU.supercontig_25.90, evm.TU.supercontig_115.70, evm.TU.supercontig_54.50, evm.TU.supercontig_1156.3, evm.TU.supercontig_169.22, evm.TU.supercontig_139.23, evm.TU.supercontig_24.16, evm.TU.supercontig_2.84, evm.TU.supercontig_62.31, evm.TU.supercontig_3.109, evm.TU.supercontig_163.2, evm.TU.contig_29550, evm.TU.supercontig_62.8, evm.TU.supercontig_3.75, evm.TU.supercontig_7.214, evm.TU.supercontig_250.6, evm.TU.supercontig_162.37, evm.TU.contig_37163, evm.TU.supercontig_9.326,
evm.TU.supercontig_62.11, evm.TU.contig_33369, evm.TU.supercontig_81.147, evm.TU.supercontig_7.240, gevm.TU.contig_31068.3, evm.TU.supercontig_34.10, evm.TU.supercontig_80.59, evm.TU.supercontig_107.106, evm.TU.supercontig_190.39, evm.TU.supercontig_120.18, evm.TU.supercontig_109.38, evm.TU.supercontig_122.11, evm.TU.supercontig_139.36, evm.TU.supercontig_196.4, evm.TU.supercontig_32.139, evm.TU.supercontig_9.15, evm.TU.supercontig_59.120, evm.TU.supercontig_36.106, gevm.TU.contig_28770.3, gevm.TU.contig_30173.1, evm.TU.supercontig_19.199, gevm.TU.contig_32944.2, evm.TU.supercontig_2.436, evm.TU.supercontig_28.126, evm.TU.supercontig_77.97,
evm.TU.supercontig_604.5, evm.TU.supercontig_5007.2, evm.TU.supercontig_170.32, evm.TU.supercontig_10.156, evm.TU.supercontig_12.251, evm.TU.supercontig_17.37, evm.TU.supercontig_1258.2, evm.TU.supercontig_5.248, evm.TU.supercontig_2.320, evm.TU.supercontig_163.14, evm.TU.supercontig_104.101, gevm.TU.contig_26005.1, evm.TU.supercontig_71.51, evm.TU.supercontig_48.183, evm.TU.supercontig_12.132, evm.TU.supercontig_19.238, gevm.TU.contig_26556.1, evm.TU.supercontig_162.25, evm.TU.supercontig_25.74, evm.TU.supercontig_10.83, evm.TU.supercontig_142.44, evm.TU.supercontig_1539.1, evm.TU.supercontig_38.50, evm.TU.supercontig_50.28, evm.TU.supercontig_5.90,
evm.TU.supercontig_10.192, evm.TU.supercontig_3.134, evm.TU.supercontig_92.3, gevm.TU.contig_28217.1, evm.TU.supercontig_970.1, evm.TU.contig_34278, evm.TU.supercontig_13.198, evm.TU.supercontig_116.47, evm.TU.supercontig_43.57, evm.TU.supercontig_366.2, evm.TU.supercontig_87.62, evm.TU.contig_34074, evm.TU.supercontig_18.4, evm.TU.supercontig_5.176, evm.TU.supercontig_236.1, evm.TU.supercontig_895.2, evm.TU.supercontig_2070.1, evm.TU.supercontig_12.18, evm.TU.supercontig_20.92, evm.TU.supercontig_70.63, evm.TU.contig_47210, evm.TU.supercontig_135.40, evm.TU.supercontig_2742.1, evm.TU.supercontig_117.52, evm.TU.supercontig_27.128,
evm.TU.supercontig_7.222, evm.TU.supercontig_77.6, evm.TU.contig_38375, evm.TU.supercontig_12.249, evm.TU.supercontig_209.41, evm.TU.supercontig_55.119, evm.TU.supercontig_36.16, evm.TU.supercontig_35.62, evm.TU.supercontig_114.33, evm.TU.supercontig_249.17, evm.TU.supercontig_56.100, evm.TU.supercontig_2974.2, evm.TU.supercontig_6.331, evm.TU.supercontig_66.67, evm.TU.supercontig_178.9, evm.TU.supercontig_150.53, evm.TU.supercontig_104.81, evm.TU.supercontig_30.51, evm.TU.supercontig_56.65, evm.TU.supercontig_353.5, evm.TU.supercontig_81.45, evm.TU.supercontig_12.167, evm.TU.supercontig_3.152, evm.TU.supercontig_2.189, evm.TU.supercontig_9.135,
evm.TU.supercontig_48.234, evm.TU.supercontig_78.71, evm.TU.supercontig_150.29, evm.TU.supercontig_24.79, evm.TU.supercontig_14.95, evm.TU.supercontig_49.3, gevm.TU.contig_33004.2, evm.TU.supercontig_179.31, evm.TU.supercontig_6.267, gevm.TU.contig_36442.2, evm.TU.supercontig_8.251, evm.TU.supercontig_34.99, evm.TU.supercontig_5.177, evm.TU.supercontig_5.172, evm.TU.supercontig_17.186, evm.TU.supercontig_6.171, evm.TU.supercontig_20.57, evm.TU.supercontig_3722.1, evm.TU.supercontig_48.195, evm.TU.supercontig_87.90, evm.TU.supercontig_90.46, evm.TU.supercontig_58.14, evm.TU.contig_35439, evm.TU.supercontig_165.4, evm.TU.supercontig_19.119,
evm.TU.supercontig_572.3, evm.TU.supercontig_2692.2, evm.TU.supercontig_2.399, evm.TU.supercontig_46.177, evm.TU.supercontig_736.3, evm.TU.supercontig_6.227, evm.TU.supercontig_104.45, evm.TU.supercontig_25.118, evm.TU.supercontig_5.120, evm.TU.supercontig_53.48, evm.TU.contig_47258, evm.TU.supercontig_84.20, evm.TU.contig_34680, evm.TU.supercontig_59.96, gevm.TU.contig_32743.1, evm.TU.contig_39806, evm.TU.supercontig_13.86, evm.TU.contig_36664, evm.TU.contig_39883, evm.TU.supercontig_81.142, evm.TU.supercontig_62.139, evm.TU.supercontig_85.44, evm.TU.supercontig_34.149, evm.TU.supercontig_104.36, evm.TU.supercontig_1980.2,
evm.TU.supercontig_367.5, evm.TU.supercontig_30.128, evm.TU.supercontig_43.127, evm.TU.supercontig_2.82, evm.TU.supercontig_63.15, evm.TU.supercontig_178.11, evm.TU.contig_40685, evm.TU.supercontig_706.1, evm.TU.supercontig_3.371, evm.TU.supercontig_9.311, evm.TU.supercontig_170.20, evm.TU.supercontig_64.122, evm.TU.supercontig_64.42, evm.TU.supercontig_10.18, evm.TU.contig_39301, evm.TU.contig_30056, evm.TU.supercontig_140.25, evm.TU.supercontig_29.9, evm.TU.contig_32183, evm.TU.supercontig_1288.2, evm.TU.supercontig_1452.1, evm.TU.supercontig_0.202, evm.TU.supercontig_184.27, evm.TU.contig_45992, evm.TU.supercontig_51.14,
evm.TU.supercontig_6.1, evm.TU.supercontig_847.1, evm.TU.supercontig_9.378, evm.TU.supercontig_273.6, evm.TU.supercontig_197.6, evm.TU.supercontig_10.74, evm.TU.supercontig_64.71, evm.TU.supercontig_26.46, evm.TU.supercontig_87.61, evm.TU.supercontig_1.176, evm.TU.supercontig_53.99, evm.TU.supercontig_131.87, evm.TU.supercontig_18.249, evm.TU.supercontig_106.1, evm.TU.supercontig_70.51, evm.TU.supercontig_75.87, evm.TU.contig_38275, evm.TU.supercontig_21.67, evm.TU.supercontig_83.8, evm.TU.supercontig_52.73, evm.TU.supercontig_62.162, evm.TU.supercontig_47.65, evm.TU.supercontig_43.68, evm.TU.supercontig_55.134, evm.TU.supercontig_3.197,
evm.TU.supercontig_37.131, evm.TU.supercontig_6.53, evm.TU.supercontig_1.225, evm.TU.supercontig_129.49, evm.TU.supercontig_50.171, evm.TU.supercontig_60.30, evm.TU.contig_40038, evm.TU.supercontig_2745.1, evm.TU.supercontig_114.11, evm.TU.supercontig_34.142, evm.TU.supercontig_60.31, evm.TU.supercontig_85.56, evm.TU.supercontig_33.19, evm.TU.supercontig_39.27, evm.TU.supercontig_49.28, evm.TU.supercontig_140.38, evm.TU.supercontig_2.345, evm.TU.supercontig_919.1, evm.TU.supercontig_51.158, evm.TU.supercontig_1068.1, evm.TU.supercontig_66.30, evm.TU.supercontig_152.60, evm.TU.supercontig_373.9, evm.TU.supercontig_78.34, evm.TU.supercontig_62.91,
evm.TU.supercontig_106.66, evm.TU.supercontig_8.111, evm.TU.supercontig_73.69, evm.TU.supercontig_2112.1, gevm.TU.contig_38482.2, evm.TU.supercontig_38.54, evm.TU.supercontig_217.7, evm.TU.supercontig_11.166, evm.TU.supercontig_1960.1, evm.TU.contig_43776, evm.TU.supercontig_92.106, evm.TU.supercontig_6.293, evm.TU.supercontig_58.64, evm.TU.supercontig_151.44, evm.TU.supercontig_7.265, evm.TU.supercontig_739.1, evm.TU.supercontig_180.13, evm.TU.contig_32926, evm.TU.supercontig_21.152, evm.TU.supercontig_36.192, evm.TU.contig_47529, evm.TU.supercontig_8.305, evm.TU.supercontig_33.73, evm.TU.supercontig_340.9, evm.TU.supercontig_1183.3,
evm.TU.supercontig_5.290, evm.TU.supercontig_9.48, evm.TU.supercontig_162.6, evm.TU.supercontig_130.56, evm.TU.supercontig_36.159, evm.TU.supercontig_6.169, evm.TU.supercontig_36.44, evm.TU.supercontig_8.196, evm.TU.supercontig_103.59, evm.TU.supercontig_13.158, evm.TU.supercontig_81.143, evm.TU.supercontig_37.192, evm.TU.supercontig_22.35, evm.TU.supercontig_6.74, evm.TU.supercontig_11.2, evm.TU.contig_40578, evm.TU.supercontig_390.8, evm.TU.supercontig_129.24, evm.TU.supercontig_91.40, evm.TU.supercontig_51.21, evm.TU.supercontig_118.21, evm.TU.supercontig_174.5, evm.TU.supercontig_14.54, evm.TU.supercontig_30.75, evm.TU.supercontig_2.434,
evm.TU.supercontig_36.32, evm.TU.supercontig_96.60, evm.TU.supercontig_2.339, evm.TU.supercontig_440.2, evm.TU.supercontig_3.258, evm.TU.supercontig_46.25, evm.TU.supercontig_54.55, evm.TU.supercontig_36.120, evm.TU.contig_35483, evm.TU.supercontig_75.120, evm.TU.contig_36992, evm.TU.supercontig_140.11, evm.TU.supercontig_32.59, evm.TU.supercontig_2858.1, evm.TU.supercontig_20.185, evm.TU.supercontig_196.6, evm.TU.supercontig_12.272, evm.TU.supercontig_182.5, evm.TU.supercontig_16.127, evm.TU.supercontig_13.202, evm.TU.supercontig_59.92, evm.TU.supercontig_13.50, evm.TU.supercontig_6.8, evm.TU.supercontig_4.3, evm.TU.contig_47354,
evm.TU.supercontig_209.11, evm.TU.supercontig_39.39, evm.TU.supercontig_12.220, evm.TU.supercontig_199.21, evm.TU.supercontig_60.36, evm.TU.supercontig_1.300, evm.TU.contig_36848, evm.TU.supercontig_215.5, evm.TU.supercontig_65.19, evm.TU.supercontig_82.38, evm.TU.supercontig_61.42, evm.TU.supercontig_190.24, evm.TU.supercontig_55.21, gevm.TU.contig_31274.1, evm.TU.supercontig_48.58, evm.TU.supercontig_2.36, evm.TU.supercontig_282.14, evm.TU.contig_39996, evm.TU.supercontig_25.81, evm.TU.supercontig_62.122, evm.TU.supercontig_132.13, evm.TU.supercontig_52.101, evm.TU.supercontig_19.17, evm.TU.supercontig_50.140, evm.TU.supercontig_11.118,
evm.TU.supercontig_1376.2, evm.TU.supercontig_66.49, evm.TU.supercontig_26.193, evm.TU.supercontig_570.4, evm.TU.supercontig_18.168, evm.TU.supercontig_139.5, evm.TU.supercontig_41.1, evm.TU.supercontig_425.4, evm.TU.supercontig_189.24, evm.TU.contig_42046, evm.TU.contig_39174, evm.TU.supercontig_35.79, evm.TU.supercontig_14.185, evm.TU.supercontig_5.284, evm.TU.supercontig_110.9, evm.TU.supercontig_19.231, evm.TU.supercontig_198.11, evm.TU.supercontig_39.55, evm.TU.supercontig_5.183, evm.TU.supercontig_59.130, evm.TU.supercontig_21.159, evm.TU.supercontig_18.125, evm.TU.supercontig_14.116, evm.TU.supercontig_66.66, evm.TU.supercontig_5185.2,
evm.TU.supercontig_1629.1, evm.TU.supercontig_100.23, evm.TU.supercontig_170.52, evm.TU.supercontig_37.60, evm.TU.supercontig_5.96, evm.TU.supercontig_7.30, evm.TU.supercontig_52.108, evm.TU.supercontig_3.254, evm.TU.contig_37856, evm.TU.supercontig_101.20, evm.TU.contig_30479, evm.TU.supercontig_69.7, evm.TU.supercontig_166.36, evm.TU.supercontig_3.2, evm.TU.supercontig_43.125, evm.TU.supercontig_756.4, evm.TU.supercontig_8.289, evm.TU.supercontig_136.31, evm.TU.supercontig_21.151, evm.TU.supercontig_201.4, evm.TU.supercontig_60.71, evm.TU.supercontig_23.76, evm.TU.supercontig_51.140, evm.TU.supercontig_216.6, evm.TU.supercontig_4.141,
evm.TU.supercontig_132.17, evm.TU.supercontig_66.100, evm.TU.supercontig_55.83, evm.TU.supercontig_183.7, evm.TU.supercontig_48.75, evm.TU.supercontig_19.241, evm.TU.supercontig_5.262, evm.TU.supercontig_58.77, evm.TU.supercontig_56.1, evm.TU.supercontig_147.11, evm.TU.supercontig_64.168, gevm.TU.contig_26789.5, evm.TU.contig_43067, evm.TU.supercontig_55.103, evm.TU.supercontig_5.135, gevm.TU.contig_27001.1, evm.TU.supercontig_12.248, evm.TU.supercontig_309.4, evm.TU.supercontig_36.160, evm.TU.supercontig_277.14, evm.TU.supercontig_65.109, evm.TU.supercontig_123.15, evm.TU.supercontig_0.113, evm.TU.contig_47761, evm.TU.supercontig_18.96,
evm.TU.supercontig_1.355, gevm.TU.contig_26396.1, evm.TU.supercontig_50.91, evm.TU.supercontig_33.43, evm.TU.supercontig_2587.1, gevm.TU.contig_28877.3, evm.TU.supercontig_13.270, evm.TU.supercontig_55.178, evm.TU.supercontig_119.49, evm.TU.supercontig_953.3, evm.TU.supercontig_0.85, evm.TU.supercontig_126.51, evm.TU.contig_32761, evm.TU.supercontig_71.14, evm.TU.supercontig_37.113, evm.TU.contig_46919, evm.TU.supercontig_70.105, evm.TU.supercontig_54.81, evm.TU.contig_38244, evm.TU.supercontig_3.466, evm.TU.supercontig_170.49, evm.TU.supercontig_6.254, evm.TU.supercontig_55.59, evm.TU.supercontig_132.41, evm.TU.supercontig_56.94,
evm.TU.supercontig_17.1, evm.TU.supercontig_108.78, evm.TU.supercontig_2.106, evm.TU.contig_44662, evm.TU.supercontig_40.75, evm.TU.supercontig_209.39, evm.TU.supercontig_40.54, evm.TU.contig_43223, evm.TU.supercontig_33.186, evm.TU.supercontig_2.95, evm.TU.supercontig_7.47, evm.TU.supercontig_94.35, evm.TU.supercontig_49.66, evm.TU.supercontig_2.75, evm.TU.supercontig_49.85, evm.TU.supercontig_285.3, evm.TU.contig_32539, evm.TU.supercontig_18.215, evm.TU.supercontig_90.18, gevm.TU.contig_30628.1, evm.TU.supercontig_44.56, evm.TU.supercontig_25.194, evm.TU.contig_39357, evm.TU.supercontig_263.25, evm.TU.supercontig_939.2,
evm.TU.supercontig_9.106, evm.TU.contig_47657, evm.TU.supercontig_11.105, evm.TU.supercontig_11.62, evm.TU.supercontig_183.14, evm.TU.supercontig_39.38, evm.TU.supercontig_15.145, evm.TU.supercontig_23.52, evm.TU.supercontig_114.64, evm.TU.supercontig_151.36, evm.TU.supercontig_138.29, evm.TU.supercontig_27.89, evm.TU.supercontig_198.33, evm.TU.supercontig_73.15, evm.TU.supercontig_117.66, evm.TU.supercontig_21.107, evm.TU.supercontig_110.13, evm.TU.supercontig_39.18, evm.TU.supercontig_3.150, evm.TU.supercontig_21.167, evm.TU.supercontig_393.3, evm.TU.supercontig_149.1, evm.TU.supercontig_5.317, evm.TU.supercontig_6.236, evm.TU.supercontig_118.29,
evm.TU.supercontig_6.421, evm.TU.supercontig_43.67, evm.TU.supercontig_80.48, evm.TU.contig_34499, evm.TU.supercontig_2.39, evm.TU.supercontig_106.61, evm.TU.supercontig_119.29, evm.TU.supercontig_12.219, evm.TU.supercontig_29.105, evm.TU.supercontig_73.42, evm.TU.contig_29422, evm.TU.supercontig_48.3, evm.TU.supercontig_83.44, evm.TU.supercontig_1028.3, evm.TU.supercontig_37.171, evm.TU.supercontig_41.67, evm.TU.supercontig_32.83, evm.TU.supercontig_33.137, evm.TU.supercontig_9.363, evm.TU.supercontig_117.14, evm.TU.supercontig_337.3, evm.TU.supercontig_5.193, evm.TU.supercontig_51.155, evm.TU.supercontig_55.111, evm.TU.supercontig_25.4,
evm.TU.supercontig_37.161, evm.TU.supercontig_43.79, evm.TU.supercontig_5.220, evm.TU.supercontig_37.169, evm.TU.supercontig_150.36, evm.TU.supercontig_59.64, evm.TU.contig_35103, evm.TU.supercontig_84.76, evm.TU.supercontig_21.31, evm.TU.supercontig_129.10, evm.TU.supercontig_3458.2, evm.TU.supercontig_5.12, evm.TU.supercontig_91.70, evm.TU.supercontig_15.45, evm.TU.supercontig_19.34, evm.TU.supercontig_1.283, evm.TU.supercontig_34.178, evm.TU.supercontig_106.36, evm.TU.supercontig_415.2, gevm.TU.contig_30912.1, evm.TU.supercontig_50.89, evm.TU.supercontig_26.187, evm.TU.supercontig_66.34, evm.TU.supercontig_65.148, evm.TU.supercontig_9.210,
evm.TU.supercontig_30.61, evm.TU.supercontig_50.151, evm.TU.supercontig_3.246, evm.TU.supercontig_10.124, evm.TU.supercontig_12.292, evm.TU.supercontig_209.38, evm.TU.supercontig_21.162, evm.TU.supercontig_114.45, evm.TU.supercontig_53.49, evm.TU.supercontig_8.209, evm.TU.supercontig_43.109, evm.TU.supercontig_5.82, evm.TU.supercontig_76.65, evm.TU.supercontig_6.231, evm.TU.supercontig_62.123, evm.TU.supercontig_1213.3, evm.TU.supercontig_882.3, evm.TU.supercontig_34.102, evm.TU.supercontig_40.93, evm.TU.supercontig_185.5, evm.TU.supercontig_25.209, gevm.TU.contig_36505.2, evm.TU.supercontig_76.13, evm.TU.supercontig_33.16, evm.TU.supercontig_77.59,
evm.TU.supercontig_37.121, evm.TU.supercontig_1152.1, evm.TU.supercontig_195.22, evm.TU.supercontig_50.158, evm.TU.supercontig_84.28, evm.TU.contig_33250, evm.TU.supercontig_48.106, evm.TU.supercontig_66.86, evm.TU.supercontig_79.17, evm.TU.supercontig_130.5, evm.TU.supercontig_6.230, evm.TU.supercontig_23.158, evm.TU.supercontig_5.51, evm.TU.supercontig_98.45, evm.TU.supercontig_166.23, evm.TU.supercontig_16.151, evm.TU.supercontig_132.72, evm.TU.supercontig_3209.1, evm.TU.supercontig_16.193, evm.TU.supercontig_3.133, evm.TU.supercontig_150.22, evm.TU.supercontig_6.401, evm.TU.contig_35915, evm.TU.supercontig_52.97, evm.TU.supercontig_28.128,
evm.TU.supercontig_15.150, evm.TU.supercontig_92.61, evm.TU.supercontig_54.42, evm.TU.supercontig_12.253, evm.TU.supercontig_20.183, evm.TU.supercontig_3.198, evm.TU.supercontig_17.72, evm.TU.supercontig_3.203, evm.TU.supercontig_49.154, evm.TU.contig_33226, evm.TU.supercontig_7.15, evm.TU.supercontig_58.109, evm.TU.supercontig_5.195, evm.TU.supercontig_49.68, evm.TU.supercontig_157.62, evm.TU.supercontig_41.83, evm.TU.supercontig_46.45, evm.TU.supercontig_91.39, evm.TU.supercontig_12.295, evm.TU.supercontig_115.13, evm.TU.supercontig_158.11, evm.TU.supercontig_6.11, evm.TU.supercontig_11.27, evm.TU.supercontig_44.126, evm.TU.supercontig_13.20,
evm.TU.supercontig_1414.4, evm.TU.supercontig_117.65, evm.TU.supercontig_1.183, evm.TU.supercontig_116.79, evm.TU.supercontig_127.39, evm.TU.contig_33832, evm.TU.supercontig_1142.2, evm.TU.supercontig_475.1, evm.TU.supercontig_54.43, evm.TU.supercontig_148.14, gevm.TU.contig_31827.3, evm.TU.supercontig_129.39, evm.TU.supercontig_26.200, evm.TU.supercontig_107.47, evm.TU.supercontig_85.115, evm.TU.supercontig_33.12
